5-phospho-alpha-D-ribose 1-diphosphate biosynthesis in Rhinolophus ferrumequinum

Class: Metabolic intermediate biosynthesis. Proteins placed by automatic annotation (unreviewed entries).

Sub-pathway: 5-phospho-alpha-D-ribose 1-diphosphate from D-ribose 5-phosphate (route I)
Step 1 of 1: ribose-phosphate diphosphokinase (EC 2.7.6.1). Genes: PRPS2 (A0A671FNL0)
  D-ribose 5-phosphate + ATP = 5-phospho-alpha-D-ribose 1-diphosphate + AMP + H(+) [RHEA:15609]

Not placed at a step:
Other members. Genes: PRPS1 (A0A671DI62), PRPS1L1 (A0A671FN31)
